Organism: Pelistega indica. Proteins placed by automatic annotation (unreviewed entries).

Member: UDP-glucose 4-epimerase (EC 5.1.3.2). Genes: V757_03095 (V8G950)
  UDP-alpha-D-glucose = UDP-alpha-D-galactose [RHEA:22168]

Pathway: galactose metabolism (carbohydrate metabolism) in Pelistega indica.
